Organism: Alkanindiges illinoisensis. Proteins placed by automatic annotation (unreviewed entries).

Member: UDP-N-acetylglucosamine diphosphorylase (EC 2.7.7.23); glucosamine-1-phosphate N-acetyltransferase (EC 2.3.1.157). Genes: glmU (E2B99_09390, A0A4Y7XCJ5)
  N-acetyl-alpha-D-glucosamine 1-phosphate + UTP + H(+) = UDP-N-acetyl-alpha-D-glucosamine + diphosphate [RHEA:13509]
  alpha-D-glucosamine 1-phosphate + acetyl-CoA = N-acetyl-alpha-D-glucosamine 1-phosphate + CoA + H(+) [RHEA:13725]
Member: UDP-3-O-(3-hydroxymyristoyl)glucosamine N-acyltransferase (EC 2.3.1.191). Genes: lpxD (E2B99_02375, A0A4Y7XF83)
  a UDP-3-O-[(3R)-3-hydroxyacyl]-alpha-D-glucosamine + a (3R)-hydroxyacyl-[ACP] = a UDP-2-N,3-O-bis[(3R)-3-hydroxyacyl]-alpha-D-glucosamine + holo-[ACP] + H(+) [RHEA:53836]
Member: lipid-A-disaccharide synthase (EC 2.4.1.182). Genes: lpxB (E2B99_01510, A0A4Y7XFP8)
  a lipid X + a UDP-2-N,3-O-bis[(3R)-3-hydroxyacyl]-alpha-D-glucosamine = a lipid A disaccharide + UDP + H(+) [RHEA:67828]

Pathway: LPS lipid A biosynthesis (bacterial outer membrane biogenesis) in Alkanindiges illinoisensis.
